Adenosylcobalamin biosynthesis in Streptomyces cahuitamycinicus

Class: Cofactor biosynthesis. Proteins placed by automatic annotation (unreviewed entries).

Sub-pathway: adenosylcobalamin from cob(II)yrinate a,c-diamide
Step 2 of 7: corrinoid adenosyltransferase (EC 2.5.1.17). Genes: C1J00_07045 (A0A2N8TUY4)
  2 cob(II)alamin + reduced [electron-transfer flavoprotein] + 2 ATP = 2 adenosylcob(III)alamin + 2 triphosphate + oxidized [electron-transfer flavoprotein] + 3 H(+) [RHEA:28671]
  2 cob(II)yrinate a,c diamide + reduced [electron-transfer flavoprotein] + 2 ATP = 2 adenosylcob(III)yrinate a,c-diamide + 2 triphosphate + oxidized [electron-transfer flavoprotein] + 3 H(+) [RHEA:11528]
Step 5 of 7: adenosylcobinamide-phosphate guanylyltransferase (EC 2.7.7.62); adenosylcobinamide kinase (EC 2.7.1.156). Genes: C1J00_38450 (A0A2N8TDQ3)
  adenosylcob(III)inamide phosphate + GTP + H(+) = adenosylcob(III)inamide-GDP + diphosphate [RHEA:22712]
  adenosylcob(III)inamide + GTP = adenosylcob(III)inamide phosphate + GDP + H(+) [RHEA:15765]
  adenosylcob(III)inamide + ATP = adenosylcob(III)inamide phosphate + ADP + H(+) [RHEA:15769]
Step 7 of 7: adenosylcobinamide-GDP ribazoletransferase (EC 2.7.8.26). Genes: C1J00_38980 (A0A2N8TD81)
  alpha-ribazole 5'-phosphate + adenosylcob(III)inamide-GDP = adenosylcob(III)alamin 5'-phosphate + GMP + H(+) [RHEA:23560]
  alpha-ribazole + adenosylcob(III)inamide-GDP = adenosylcob(III)alamin + GMP + H(+) [RHEA:16049]

Not placed at a step:
Other members. Genes: cobI (C1J00_39995, A0A2N8TCP7), C1J00_40005 (A0A2N8TCR7), C1J00_39245 (A0A2N8TD30), cobJ (C1J00_39250, A0A2N8TD43), C1J00_38230 (A0A2N8TDM7), C1J00_36630 (A0A2N8TEE5), cbiN (C1J00_34810, A0A2N8TFE2), cbiM (C1J00_34805, A0A2N8TFG7), cobQ (C1J00_34645, A0A2N8TFH9), C1J00_34640 (A0A2N8TFL3), cbiE (C1J00_04545, A0A2N8TWJ0)
